Cysteine Metabolism in Acidihalobacter prosperus DSM 5130
Subsystem of EMBL GEMs Acidihalobacter prosperus DSM 5130, a genome-scale metabolic model of Acidihalobacter prosperus DSM 5130. It holds 12 reactions and 14 genes.
The model file names no subsystems; reactions are grouped by the subsystem or pathway that their identifiers have in BiGG, VMH, KEGG or MetaCyc, so a group may be only a fragment of its pathway.

1. Alanyl aminopeptidase (cys-gly) (AMPTASECG), EC 3.4.13.18
   Cys-Gly + H2O → L-Cysteine + Glycine  (cytosol)
   Genes: WP_038093821.1 or WP_052064041.1 or WP_065089121.1 or WP_065089256.1

2. Cysteine synthase  Thiosulfate (AHSERL4), EC 2.5.1.47, 2.5.1.49, 4.2.99.8
   O-Acetyl-L-serine + Reduced thioredoxin + Thiosulfate ⇌ Acetate + L-Cysteine + H+ + Sulfite + Oxidized thioredoxin  (cytosol)

3. Cysteine desulfurase (CYSDSF)
   L-Cysteine → L-Alanine + Sulfur  (cytosol)
   Genes: WP_065089121.1

4. Sulfate adenyltransferase (SADT2), EC 2.7.7.4
   ATP + GTP + H2O + Sulfate → Adenosine 5'-phosphosulfate + GDP + Phosphate + Diphosphate  (cytosol)
   Genes: WP_065089325.1

5. Adenylyl-sulfate kinase (ADSK), EC 2.7.1.25
   Adenosine 5'-phosphosulfate + ATP → ADP + H+ + 3'-Phosphoadenylyl sulfate  (cytosol)

6. Phosphoadenylyl-sulfate reductase (thioredoxin) (PAPSR), EC 1.8.4.8
   3'-Phosphoadenylyl sulfate + Reduced thioredoxin → 2 H+ + Adenosine 3',5'-bisphosphate + Sulfite + Oxidized thioredoxin  (cytosol)
   Genes: WP_038092439.1 or WP_038093310.1

7. 3',5'-bisphosphate nucleotidase (BPNT), EC 3.1.3.7
   H2O + Adenosine 3',5'-bisphosphate → AMP + Phosphate  (cytosol)
   Genes: WP_065089692.1

8. Phosphoadenylyl-sulfate reductase (glutaredoxin) (PAPSR2), EC 1.8.4.8
   Glutaredoxin (reduced) + 3'-Phosphoadenylyl sulfate → Glutaredoxin (oxidized) + 2 H+ + Adenosine 3',5'-bisphosphate + Sulfite  (cytosol)
   Genes: WP_038088230.1 or WP_038092857.1

9. Serine O-acetyltransferase (SERAT), EC 2.3.1.30
   Acetyl-CoA + L-Serine ⇌ O-Acetyl-L-serine + Coenzyme A  (cytosol)
   Genes: WP_065089120.1 or WP_082954361.1

10. Cysteine synthase (CYSS), EC 2.5.1.65
   O-Acetyl-L-serine + Hydrogen sulfide → Acetate + L-Cysteine + H+  (cytosol)
   Genes: WP_038087338.1

11. O-acetyl-L-serine sulfhydrylase (SLCYSS), EC 2.5.1.47
   O-Acetyl-L-serine + Thiosulfate → Acetate + S-Sulfo-L-cysteine  (cytosol)
   Genes: WP_082954437.1

12. S-sulfo-L-cysteine sulfite lyase (SCYSSL)
   2 Reduced glutathione + S-Sulfo-L-cysteine → L-Cysteine + Oxidized glutathione + H+ + Sulfite  (cytosol)

Genes: WP_038093821.1, WP_052064041.1, WP_065089121.1, WP_065089256.1, WP_065089692.1, WP_038087338.1, WP_038092439.1, WP_038093310.1, WP_038088230.1, WP_038092857.1, WP_065089325.1, WP_065089120.1, WP_082954361.1, WP_082954437.1